EMBL GEMs Mycoplasma iowae 695: Cell Envelope Biosynthesis
Organism: Mycoplasma iowae 695
31 reactions and 3 genes.
The model file names no subsystems; reactions are grouped by the subsystem or pathway that their identifiers have in BiGG, VMH, KEGG or MetaCyc, so a group may be only a fragment of its pathway.

reaction | equation | compartment | EC | gene rule | PMID
D-alanine-D-alanine ligase (reversible) | 2 D-Alanine + ATP <=> ADP + D-Alanyl-D-alanine + H+ + Phosphate | cytosol | 6.3.2.4 | - | -
UDP-N-acetylmuramoyl-L-alanyl-D-glutamyl-meso-2,6-diaminopimeloyl-D-alanyl-D-alanine synthetase | D-Alanyl-D-alanine + ATP + UDP-N-acetylmuramoyl-L-alanyl-D-gamma-glutamyl-meso-2,6-diaminopimelate => ADP + H+ + Phosphate + UDP-N-acetylmuramoyl-L-alanyl-D-glutamyl-meso-2,6-diaminopimeloyl-D-alanyl-D-alanine | cytosol | 6.3.2.10 | - | -
Phospho-N-acetylmuramoyl-pentapeptide-transferase (meso-2,6-diaminopimelate) | Undecaprenyl phosphate + UDP-N-acetylmuramoyl-L-alanyl-D-glutamyl-meso-2,6-diaminopimeloyl-D-alanyl-D-alanine => Undecaprenyl-diphospho-N-acetylmuramoyl-L-alanyl-D-glutamyl-meso-2,6-diaminopimeloyl-D-alanyl-D-alanine + UMP | cytosol | 2.7.8.13 | - | -
UDP-N-acetylglucosamine-N-acetylmuramyl-(pentapeptide)pyrophosphoryl-undecaprenol N-acetylglucosamine transferase | UDP-N-acetyl-D-glucosamine + Undecaprenyl-diphospho-N-acetylmuramoyl-L-alanyl-D-glutamyl-meso-2,6-diaminopimeloyl-D-alanyl-D-alanine => H+ + Undecaprenyl-diphospho-N-acetylmuramoyl-(N-acetylglucosamine)-L-ala-D-glu-meso-2,6-diaminopimeloyl-D-ala-D-ala + UDP | cytosol | 2.4.1.227 | - | -
PBP substrate translocator | Undecaprenyl-diphospho-N-acetylmuramoyl-(N-acetylglucosamine)-L-ala-D-glu-meso-2,6-diaminopimeloyl-D-ala-D-ala [cytosol] <=> Undecaprenyl-diphospho-N-acetylmuramoyl-(N-acetylglucosamine)-L-ala-D-glu-meso-2,6-diaminopimeloyl-D-ala-D-ala [extracellular space] | several | - | - | -
Fatty-acid-CoA thioesterase (tetradecanoate) | H2O + Tetradecanoyl-CoA (n-C14:0CoA) => CoA + H+ + Tetradecanoate (n-C14:0) | cytosol | 3.1.2.2 | - | -
Acyl-[acyl-carrier-protein] synthetase (n-C14:0) | Acyl carrier protein + ATP + Tetradecanoate (n-C14:0) => AMP + Myristoyl-ACP (n-C14:0ACP) + Diphosphate | cytosol | 6.2.1.20 | - | -
Fatty-acid-CoA thioesterase (octadecenoate) | H2O + Octadecenoyl-CoA (n-C18:1CoA) => CoA + H+ + Octadecenoate (n-C18:1) | cytosol | - | - | -
Acyl-[acyl-carrier-protein] synthetase  (n-C18:1) | Acyl carrier protein + ATP + Octadecenoate (n-C18:1) => AMP + Cis-octadec-11-enoyl-[acyl-carrier protein] (n-C18:1) + Diphosphate | cytosol | - | - | -
Fatty-acid-CoA ligase (dodecanoate transport via vectoral Co-A coupling) | ATP [cytosol] + CoA [cytosol] + Dodecanoate (n-C12:0) [periplasm] + H+ [periplasm] => AMP [cytosol] + Dodecanoyl-CoA (n-C12:0CoA) [cytosol] + H+ [cytosol] + Diphosphate [cytosol] | several | - | EXC57_RS03990 | -
Fatty-acid-CoA thioesterase (dodecanoate) | Dodecanoyl-CoA (n-C12:0CoA) + H2O => CoA + Dodecanoate (n-C12:0) + H+ | cytosol | 3.1.2.2 | - | -
Acyl-[acyl-carrier-protein] synthetase  (n-C12:0) | Acyl carrier protein + ATP + Dodecanoate (n-C12:0) => AMP + Dodecanoyl-ACP (n-C12:0ACP) + Diphosphate | cytosol | 6.2.1. | - | -
Fatty-acid-CoA ligase (tetradecenoate transport via vectoral Co-A coupling) | ATP [cytosol] + CoA [cytosol] + H+ [periplasm] + Tetradecenoate (n-C14:1) [periplasm] => AMP [cytosol] + H+ [cytosol] + Diphosphate [cytosol] + Tetradecenoyl-CoA (n-C14:1CoA) [cytosol] | several | - | EXC57_RS03990 | -
Fatty-acid-CoA thioesterase (tetradecenoate) | H2O + Tetradecenoyl-CoA (n-C14:1CoA) => CoA + H+ + Tetradecenoate (n-C14:1) | cytosol | - | - | -
Acyl-[acyl-carrier-protein] synthetase  (n-C14:1) | Acyl carrier protein + ATP + Tetradecenoate (n-C14:1) => AMP + Diphosphate + Cis-tetradec-7-enoyl-[acyl-carrier protein] (n-C14:1) | cytosol | 6.2.1.20 | - | -
Fatty-acid-CoA ligase (hexadecanoate transport via vectoral Co-A coupling) | ATP [cytosol] + CoA [cytosol] + H+ [periplasm] + Hexadecanoate (n-C16:0) [periplasm] => AMP [cytosol] + H+ [cytosol] + Palmitoyl-CoA (n-C16:0CoA) [cytosol] + Diphosphate [cytosol] | several | - | EXC57_RS03990 | -
Fatty-acid-CoA thioesterase (hexadecanoate) | H2O + Palmitoyl-CoA (n-C16:0CoA) => CoA + H+ + Hexadecanoate (n-C16:0) | cytosol | 3.1.2.22 | - | -
Acyl-[acyl-carrier-protein] synthetase  (n-C16:0) | Acyl carrier protein + ATP + Hexadecanoate (n-C16:0) => AMP + Palmitoyl-ACP (n-C16:0ACP) + Diphosphate | cytosol | 6.2.1.20 | - | -
Fatty-acid-CoA ligase (hexadecenoate transport via vectoral Co-A coupling) | ATP [cytosol] + CoA [cytosol] + H+ [periplasm] + Hexadecenoate (n-C16:1) [periplasm] => AMP [cytosol] + H+ [cytosol] + Hexadecenoyl-CoA (n-C16:1CoA) [cytosol] + Diphosphate [cytosol] | several | - | EXC57_RS03990 | -
Fatty-acid-CoA thioesterase (hexadecenoate) | H2O + Hexadecenoyl-CoA (n-C16:1CoA) => CoA + H+ + Hexadecenoate (n-C16:1) | cytosol | - | - | -
Acyl-[acyl-carrier-protein] synthetase  (n-C16:1) | Acyl carrier protein + ATP + Hexadecenoate (n-C16:1) => AMP + Cis-hexadec-9-enoyl-[acyl-carrier protein] (n-C16:1) + Diphosphate | cytosol | - | - | -
Fatty-acid-CoA ligase (octadecanoate transport via vectoral Co-A coupling) | ATP [cytosol] + CoA [cytosol] + H+ [periplasm] + Octadecanoate (n-C18:0) [periplasm] => AMP [cytosol] + H+ [cytosol] + Diphosphate [cytosol] + Stearoyl-CoA (n-C18:0CoA) [cytosol] | several | - | EXC57_RS03990 | -
Fatty-acid-CoA thioesterase (octadecanoate) | H2O + Stearoyl-CoA (n-C18:0CoA) => CoA + H+ + Octadecanoate (n-C18:0) | cytosol | 3.1.2.2 | - | -
Acyl-[acyl-carrier-protein] synthetase  (n-C18:0) | Acyl carrier protein + ATP + Octadecanoate (n-C18:0) => AMP + Octadecanoyl-ACP (n-C18:0ACP) + Diphosphate | cytosol | 6.2.1.20 | - | -
Glucosamine-1-phosphate N-acetyltransferase | Acetyl-CoA + D-Glucosamine 1-phosphate => N-Acetyl-D-glucosamine 1-phosphate + CoA + H+ | cytosol | 2.3.1.157 | - | -
UDP-N-acetylglucosamine diphosphorylase | N-Acetyl-D-glucosamine 1-phosphate + H+ + UTP => Diphosphate + UDP-N-acetyl-D-glucosamine | cytosol | 2.7.7.23 | - | -
UDP-N-acetylglucosamine 1-carboxyvinyltransferase | Phosphoenolpyruvate + UDP-N-acetyl-D-glucosamine => Phosphate + UDP-N-acetyl-3-O-(1-carboxyvinyl)-D-glucosamine | cytosol | 2.5.1.7 | - | -
UDP-N-acetylenolpyruvoylglucosamine reductase | H+ + NADPH + UDP-N-acetyl-3-O-(1-carboxyvinyl)-D-glucosamine => NADP+ + UDP-N-acetylmuramate | cytosol | 1.3.1.98 | - | -
UTP-glucose-1-phosphate uridylyltransferase (irreversible) | D-Glucose 1-phosphate + H+ + UTP => Diphosphate + UDPglucose | cytosol | 2.7.7.9 | galU or WP_004025338.1 | -
Phosphoglucosamine mutase | D-Glucosamine 1-phosphate <=> D-Glucosamine 6-phosphate | cytosol | 5.4.2.10 | - | -
Undecaprenyl-diphosphatase | H2O + Undecaprenyl diphosphate => H+ + Phosphate + Undecaprenyl phosphate | cytosol | - | - | -

Genes: EXC57_RS03990, galU, WP_004025338.1